# RNA processing > organelle machinery > post-transcriptional gene expression regulation > plastidial transcript stability factor (HCF152)

Organism: Solanum lycopersicum
Source: MapMan bin assignment (PLAZA 5.0)

Genes assigned to this bin (1):
- Solyc09g007320.4

Identifier: 16.11.5.4
Parent bin: RNA processing > organelle machinery > post-transcriptional gene expression regulation
